MapMan bin: Cell cycle organisation > mitosis and meiosis > meiotic recombination > DNA strand exchange > HOP2-MND1 presynaptic filament stabilization complex > component HOP2
Species: Salvia bowleyana
Database: MapMan bin assignment (PLAZA 5.0)
Identifier: 13.3.5.4.5.2
Parent bin: Cell cycle organisation > mitosis and meiosis > meiotic recombination > DNA strand exchange > HOP2-MND1 presynaptic filament stabilization complex

Genes assigned to this bin (1):
- SalBow8G1483
